# RNA processing > messenger ribonucleoparticle (mRNP) export > TREX/THO mRNP trafficking complex > mRNA export adaptor activities > UAP56-associated factor (UIEF)

Organism: Quercus lobata
Source: MapMan bin assignment (PLAZA 5.0)

Genes assigned to this bin (1):
- QL02p030259

Identifier: 16.10.1.2.2
Parent bin: RNA processing > messenger ribonucleoparticle (mRNP) export > TREX/THO mRNP trafficking complex > mRNA export adaptor activities
